L-arginine biosynthesis I (via L-ornithine)

Organism: Zea mays CML322
Source: MaizeGDB_E2P2_CML322 E2P2 pathway table (computationally predicted pathway/genome database)

Identifier: ARGSYN-PWY
Pathway class: L-arginine Biosynthesis
Sub-pathways: L-ornithine biosynthesis I
Linked pathways: L-glutamate -> L-glutamate Biosynthesis; L-aspartate -> L-aspartate biosynthesis
Evidence in the reference record: computational

Summary (from the reference record of this pathway):
In bacteria, fungi and plants, arginine is synthesized from ornithine. Ornithine can be formed either from the liner pathway (depicted here), or from the cyclic pathway (arginine biosynthesis II (acetyl cycle)). In the linear pathway, acetylornithine deacetylase (NAOD) is required for releasing ornithine from acetylornithine. NAOD activity has not been reported in plants. In the cyclic pathway, acetylornithine:N-acetylglutamate actyltransferase is required for releasing ornithine from acetylornithine. Arabidopsis homologs have been identified for catalyzing each of the steps in arginine biosynthesis. Yet, none has been demonstrated with enzyme activity experimentally.

Steps:
1. 2 ATP + L-glutamine + hydrogen carbonate + H2O => L-glutamate + carbamoyl phosphate + 2 ADP + phosphate + 2 H+ (EC 6.3.5.5; CARBPSYN-RXN)
   enzyme: carbamoyl-phosphate synthase (glutamine-hydrolyzing), encoded by Zm00025ab166020, Zm00025ab195870, Zm00025ab262720, Zm00025ab370630
[L-ornithine biosynthesis I]
2. acetyl-CoA + L-glutamate => N-acetyl-L-glutamate + coenzyme A + H+ (EC 2.3.1.1; N-ACETYLTRANSFER-RXN)
   enzyme: amino-acid N-acetyltransferase, encoded by Zm00025ab013430, Zm00025ab092970, Zm00025ab167090, Zm00025ab338110, Zm00025ab420360
3. N-acetyl-L-glutamate + ATP => N-acetylglutamyl-phosphate + ADP (EC 2.7.2.8; ACETYLGLUTKIN-RXN)
   enzyme: acetylglutamate kinase, encoded by Zm00025ab076470, Zm00025ab193650
4. H+ + N-acetylglutamyl-phosphate + NADPH => N-acetyl-L-glutamate 5-semialdehyde + NADP+ + phosphate (EC 1.2.1.38; N-ACETYLGLUTPREDUCT-RXN)
   enzyme: N-acetyl-gamma-glutamyl-phosphate reductase, encoded by Zm00025ab053260
5. L-glutamate + N-acetyl-L-glutamate 5-semialdehyde <=> N-acetyl-L-ornithine + 2-oxoglutarate (EC 2.6.1.11; ACETYLORNTRANSAM-RXN)
   enzyme: acetylornithine transaminase, encoded by Zm00025ab276330
6. N-acetyl-L-ornithine + H2O => L-ornithine + acetate (EC 3.5.1.16; ACETYLORNDEACET-RXN)
   enzyme: acetylornithine deacetylase, encoded by Zm00025ab261620, Zm00025ab281600
7. L-ornithine + carbamoyl phosphate <=> H+ + L-citrulline + phosphate (EC 2.1.3.3; ORNCARBAMTRANSFER-RXN)
   enzyme: ornithine carbamoyltransferase, encoded by Zm00025ab129760, Zm00025ab195470, Zm00025ab224900, Zm00025ab262490, Zm00025ab373780, Zm00025ab436040
   follows step 1
8. L-aspartate + L-citrulline + ATP => H+ + L-arginino-succinate + diphosphate + AMP (EC 6.3.4.5; ARGSUCCINSYN-RXN)
   enzyme: argininosuccinate synthase, encoded by Zm00025ab427750
9. L-arginino-succinate => L-arginine + fumarate (EC 4.3.2.1; ARGSUCCINLYA-RXN)
   enzyme: argininosuccinate lyase, encoded by Zm00025ab411600

Genes (23): Zm00025ab166020, Zm00025ab195870, Zm00025ab262720, Zm00025ab370630, Zm00025ab013430, Zm00025ab092970, Zm00025ab167090, Zm00025ab338110, Zm00025ab420360, Zm00025ab076470, Zm00025ab193650, Zm00025ab053260, Zm00025ab276330, Zm00025ab261620, Zm00025ab281600, Zm00025ab129760, Zm00025ab195470, Zm00025ab224900, Zm00025ab262490, Zm00025ab373780, Zm00025ab436040, Zm00025ab427750, Zm00025ab411600
